One subsystem of EMBL GEMs Loktanella tamlensis DSM 26879, a genome-scale metabolic model of Loktanella tamlensis DSM 26879: 22 reactions and 3 genes.
The model file names no subsystems; reactions are grouped by the subsystem or pathway that their identifiers have in BiGG, VMH, KEGG or MetaCyc, so a group may be only a fragment of its pathway.

reaction | equation | compartment | EC | gene rule | PMID
1,4-alpha-D-glucan transport via diffusion (extracellular to periplasm) irreversible | 1,4-alpha-D-glucan [extracellular space] -> 1,4-alpha-D-glucan [periplasm] | several | 2.4.1.161 | - | -
Ketogluconate transport via diffusion  extracellular to periplasm | 2-Dehydro-D-gluconate [extracellular space] <-> 2-Dehydro-D-gluconate [periplasm] | several | - | - | -
3,4DHBZt2 | 3,4-Dihydroxybenzoate [extracellular space] <-> 3,4-Dihydroxybenzoate [periplasm] | several | - | - | -
4-hydroxybenzaldehyde transport via diffusion (extracellular to periplasm) | 4-Hydroxybenzaldehyde [extracellular space] <-> 4-Hydroxybenzaldehyde [periplasm] | several | - | WP_090195628.1 or WP_090201654.1 | -
4-Hydroxybenzoate transport (extracellular) | 4-Hydroxybenzoate [extracellular space] <-> 4-Hydroxybenzoate [periplasm] | several | - | WP_090195628.1 or WP_090201654.1 | -
Adenosine transport via diffusion (extracellular to periplasm) | Adenosine [extracellular space] <-> Adenosine [periplasm] | several | - | - | -
Arsenate transporter (extracellular to periplasm) | Arsenate [extracellular space] <-> Arsenate [periplasm] | several | - | WP_090195628.1 or WP_090201654.1 | -
Benzaldehyde transport via diffusion (Extra-organism to periplasm) | Benzaldehyde [periplasm] <-> Benzaldehyde [extracellular space] | several | - | WP_090195628.1 or WP_090201654.1 | -
Fe-enterobactin transport via ton system (extracellular) | Fe-enterobactin [extracellular space] + H+ [periplasm] -> H+ [cytosol] + Fe-enterobactin [periplasm] | several | - | - | -
Guanine transport via diffusion (extracellular to periplasm) | Guanine [extracellular space] <-> Guanine [periplasm] | several | - | WP_090195628.1 or WP_090201654.1 | -
4-hydroxyphenylacetate transport via diffusion (extracellular to periplasm) | 4-Hydroxyphenylacetate [extracellular space] <-> 4-Hydroxyphenylacetate [periplasm] | several | - | WP_090199334.1 | -
KDO(2)-lipid IV A transport via vector (periplasm to extracellular) | KDO(2)-lipid IV(A) [periplasm] -> KDO(2)-lipid IV(A) [extracellular space] | several | - | - | -
Maltohexaose transport via diffusion (extracellular to periplasm) irreversible | Maltohexaose [extracellular space] -> Maltohexaose [periplasm] | several | - | - | -
MaltopentaoseMaltotriose transport via diffusion (extracellular to periplasm) irreversible | Maltopentaose [extracellular space] -> Maltopentaose [periplasm] | several | - | - | -
MaltoseMaltotriose transport via diffusion (extracellular to periplasm) irreversible | Maltose [extracellular space] -> Maltose [periplasm] | several | - | - | -
Maltotriose transport via diffusion (extracellular to periplasm) irreversible | Maltotriose [extracellular space] -> Maltotriose [periplasm] | several | - | - | -
MaltotetraoseMaltotriose transport via diffusion (extracellular to periplasm) irreversible | Maltotetraose [extracellular space] -> Maltotetraose [periplasm] | several | - | - | -
Oxalate:Formate antiporter (extracellular to periplasm) | Oxalate [extracellular space] <-> Oxalate [periplasm] | several | - | WP_090195628.1 or WP_090201654.1 | -
Salmochelin S4 Fe III transport via ton system extracellular | H+ [periplasm] + Salmochelin-S4-Fe-III [extracellular space] -> H+ [cytosol] + Salmochelin-S4-Fe-III [periplasm] | several | - | - | -
Toluene  outer membrane porin transport | Toluene [extracellular space] <-> Toluene [periplasm] | several | - | WP_090195628.1 or WP_090201654.1 | -
Uridine transport via diffusion (extracellular to periplasm) | Uridine [extracellular space] <-> Uridine [periplasm] | several | - | - | -
Vanillin transport via diffusion  extracellular to periplasm | Vanillin [extracellular space] <-> Vanillin [periplasm] | several | - | - | -

Subsystem: Transport, Outer Membrane